# Protein translocation > peroxisome > importomer translocation system > receptor export system > Pex1-Pex6 subcomplex > component Pex6

Organism: Actinidia chinensis
Source: MapMan bin assignment (PLAZA 5.0)

Genes assigned to this bin (1):
- Actinidia21068

Identifier: 23.4.1.5.1.2
Parent bin: Protein translocation > peroxisome > importomer translocation system > receptor export system > Pex1-Pex6 subcomplex
